beta-Alanine metabolism - Luteimonas yindakuii
KEGG pathway lus00410
Organism: Luteimonas yindakuii (Prokaryotes > Bacteria > other Gammaproteobacteria > Luteimonas)
Projected from a reference pathway through KEGG orthologs, so not all of it need apply to this organism.
Class: Metabolism > Metabolism of other amino acids

[Reactions]
Propenoyl-CoA <=> 3-Hydroxypropionyl-CoA. 3-Hydroxypropionyl-CoA <=> Propenoyl-CoA + H2O (R03045, EC 4.2.1.17). Catalysed by 3-hydroxyacyl-CoA dehydrogenase / enoyl-CoA hydratase / 3-hydroxybutyryl-CoA epimerase: E5843_10365.
beta-Alanine => Pantothenate. ATP + (R)-Pantoate + beta-Alanine <=> AMP + Diphosphate + Pantothenate (R02473, EC 6.3.2.1). Catalysed by pantoate--beta-alanine ligase: E5843_09600.
L-Aspartate => beta-Alanine. L-Aspartate <=> beta-Alanine + CO2 (R00489, EC 4.1.1.11). Catalysed by aspartate 1-decarboxylase: E5843_09595.
